# Influenza A - Oryctolagus cuniculus (rabbit)
KEGG pathway ocu05164
Organism: Oryctolagus cuniculus (rabbit) (Eukaryotes > Animals > Mammals > Lagomorpha)
Genes are placed on KEGG's reference pathway by orthology. The organism may not use every step.
Class: Human Diseases > Infectious disease: viral

Influenza is a contagious respiratory disease caused by influenza virus infection. Influenza A virus is responsible for both annual seasonal epidemics and periodic worldwide pandemics. Novel strains that cause pandemics arise from avian influenza virus by genetic reassortment among influenza viruses and two surface glycoproteins HA and NA form the basis of serologically distinct virus types. The innate immune system recognizes invaded virus through multiple mechanisms. Viral non-structural NS1 protein is a multifunctional virulence factor that interfere IFN-mediated antiviral response. It inhibits IFN production by blocking activation of transcription factors such as NF-kappa B and IRF3. NS1 further inhibits the activation of IFN-induced antiviral genes. PB1-F2 protein is another virulence factor that induce apoptosis of infected cells, which results in life-threatening bronchiolitis.

Interactions and regulation (reference wiring, genes placed by orthology)
  DNAJB1 inhibits DNAJC3.
  DNAJC3 inhibits EIF2AK2.
  EIF2AK2 phosphorylates EIF2S1.
  TRIM25/100347704 [TRIM25] activates RIGI by ubiquitination.
  RIGI activates MAVS.
  MAVS indirectly activates CHUK/IKBKB/IKBKG.
  MAVS activates TRAF3.
  CHUK/IKBKB/IKBKG phosphorylates NFKBIB/NFKBIA.
  NFKBIB/NFKBIA dissociates from NFKB1/RELA.
  NFKB1/RELA induces expression of IL1A/IL1B, IL6, IL12A/IL12B, TNF, CXCL8, CCL2, CCL5, CXCL10, ICAM1, 100353390 [IFNA] group (100353390 [IFNA], 100354654 [IFNA], 100355669 [IFNA], 100355912 [IFNA], 100356419 [IFNA], 100356678 [IFNA], 100357194 [IFNA], 100357708 [IFNA]) and IFNB1.
  TRAF3 activates the complex of TBK1 + IKBKE.
  The complex of TBK1 + IKBKE activates IRF3 by phosphorylation.
  IRF3 induces expression of 100353390 [IFNA] group and IFNB1.
  IFIH1 activates MAVS.
  MYD88 activates IRAK4.
  IRAK4 activates CHUK/IKBKB and CHUK.
  CHUK/IKBKB phosphorylates NFKBIB/NFKBIA.
  CALCOCO2 inhibits TBK1.
  100353390 [IFNA] group activates IFNAR1/IFNAR2.
  IFNAR1/IFNAR2 binds JAK1/TYK2.
  JAK1/TYK2 activates STAT1 group (STAT1, STAT2, 127488928 [STAT1], 127491150 [STAT2]) by phosphorylation.
  STAT1 group binds IRF9.
  IRF9 induces expression of MX2/MX1/100008606 [MX], OAS3/OAS1, ADAR and PML.
  IFNB1 activates IFNAR1/IFNAR2.
  IFNG activates IFNGR1/IFNGR2.
  IFNGR1/IFNGR2 binds JAK1/JAK2.
  JAK1/JAK2 activates STAT1/127488928 [STAT1] by phosphorylation.
  SOCS3 inhibits STAT1 group.
  CASP1 indirectly activates IL1B, IL18 and IL33.
  PIK3R3 group (PIK3R3, PIK3R1, PIK3CA, PIK3CB, PIK3CD) activates Phosphatidylinositol-3,4,5-trisphosphate.
  Phosphatidylinositol-3,4,5-trisphosphate activates AKT2/AKT3/AKT1.
  CIITA induces expression of RLA-DR-ALPHA group (RLA-DR-ALPHA, 100341358 [MHC2], Orcu-DQA, 100349408 [MHC2], 100349667 [MHC2], Orcu-DRB, RLA-DRB1, RLA-DQB, 100351416 [MHC2], RLA-DMA, 100352672 [MHC2], 100352927 [MHC2], RLA-DMB, 127482571 [MHC2]).
  FASLG activates FAS.
  FAS activates TRADD.
  TRADD activates CASP8.
  CASP8 activates BID and CASP3.
  BID activates BAX and BAK1.
  BAK1 activates CYCS group (CYCS, 100341050 [CYC], 100341515 [CYC], 100351037 [CYC], 100353673 [CYC], 100354468 [CYC], 100354724 [CYC], 100355084 [CYC], 100357329 [CYC], 100357840 [CYC], 103347723 [CYC], 108175836 [CYC], 108177422 [CYC], 108178730 [CYC], 127483320 [CYC]).
  CYCS group activates CASP9.
  CASP9 activates CASP3.
  BAX activates CYCS group.
  RSAD2 inhibits FDPS.
  APAF1 activates CASP9.
  PRKCA indirectly activates RAF1.
  RAF1 activates MAP2K1/127489461 [MAP2K1] by phosphorylation.
  MAP2K1/127489461 [MAP2K1] activates MAPK1/MAPK3 by phosphorylation.

Genes
  IFNG (100008602): interferon gamma [K04687]
  100008606: interferon-induced GTP-binding protein Mx2 [K14754]
  FAS (100008609): Fas cell surface death receptor [K04390]
  IL6 (100008733): interleukin 6 [K05405]
  VDAC1 (100008751): voltage dependent anion channel 1 [K05862]
  100008822: actin beta/gamma 1 [K05692]
  CASP3 (100008840): caspase 3 [K02187; EC 3.4.22.56]
  IL1B (100008990): interleukin 1 beta [K04519]
  EIF2AK2 (100009013): eukaryotic translation initiation factor 2 alpha kinase 2 [K16195; EC 2.7.11.1]
  TLR3 (100009024): toll-like receptor 3 precursor [K05401]
  CCND3 (100009038): cyclin D3 [K10152]
  CDK4 (100009039): cyclin dependent kinase 4 [K02089; EC 2.7.11.22]
  CDK6 (100009040): cyclin dependent kinase 6 [K02091; EC 2.7.11.22]
  RAB11A (100009072): ras-related protein Rab-11A [K07904]
  TNF (100009088): tumor necrosis factor [K03156]
  CXCL8 (100009129): C-X-C motif chemokine ligand 8 [K10030]
  CCL2 (100009130): chemokine (C-C motif) ligand 2 [K14624]
  IL1A (100009250): interleukin 1 alpha [K04383]
  ACTB (100009272): actin beta [K05692]
  MAP2K1 (100009316): mitogen-activated protein kinase kinase 1 [K04368; EC 2.7.12.2]
  SLC25A4 (100009414): solute carrier family 25 member 4 [K05863]
  MX2 (100009451): interferon-induced GTP-binding protein Mx2 [K14754]
  TLR4 (100009497): toll like receptor 4 [K10160]
  PRKCB (100037719): protein kinase [K19662; EC 2.7.11.13]
  PRKCA (100037720): protein kinase [K02677; EC 2.7.11.13]
  CASP1 (100101588): caspase-1 isoform X1 [K01370; EC 3.4.22.36]
  CASP9 (100101592): caspase 9 [K04399; EC 3.4.22.62]
  IL18 (100144338): interleukin 18 [K05482]
  IKBKG (100328905): inhibitor of nuclear factor kappa [K07210]
  RLA-DR-ALPHA (100328929): major histocompatibility complex, class II, DR alpha precursor [K06752]
  SLC25A5 (100337764): solute carrier family 25 member 5 [K05863]
  PIK3CA (100337822): phosphatidylinositol-4,5-bisphosphate 3-kinase catalytic subunit alpha [K00922; EC 2.7.1.153]
  TMPRSS2 (100337870): transmembrane serine protease 2 [K09633; EC 3.4.21.122]
  TRADD (100337888): TNFRSF1A associated via death domain [K03171]
  IFNAR2 (100338097): interferon alpha and beta receptor subunit 2 [K05131]
  IFNAR1 (100338604): interferon alpha and beta receptor subunit 1 [K05130]
  NXF3 (100338777): nuclear RNA export factor 3 [K14284]
  IFNGR2 (100338854): interferon gamma receptor 2 [K05133]
  CIITA (100338894): MHC class II transactivator isoform X1 [K08060; EC 2.7.11.1]
  EIF2S1 (100339093): eukaryotic translation initiation factor 2 subunit alpha [K03237]
  100339353: cationic trypsin [K01312; EC 3.4.21.4]
  100339606: cationic trypsin [K01312; EC 3.4.21.4]
  100339773: nuclear RNA export factor 2 [K14284]
  PRSS2 (100339859): protease, serine 2 [K01312; EC 3.4.21.4]
  NXT2 (100339936): nuclear transport factor 2 like export factor 2 [K14285]
  OAS3 (100340530): 2'-5'-oligoadenylate synthase 3 [K14216; EC 2.7.7.84]
  NXF2 (100340535): nuclear RNA export factor 2 [K14284]
  CREBBP (100340619): CREB binding protein [K04498; EC 2.3.1.48]
  MYD88 (100340811): myeloid differentiation primary response 88 [K04729]
  100341037: actin beta/gamma 1 [K05692]
  100341050: cytochrome c-like [K08738]
  CYCS (100341175): cytochrome c [K08738]
  100341358: RLA class II histocompatibility antigen [K06752]
  100341515: cytochrome c-like [K08738]
  IRAK4 (100341605): interleukin 1 receptor associated kinase 4 [K04733; EC 2.7.11.1]
  IFNGR1 (100341787): interferon gamma receptor 1 [K05132]
  NLRX1 (100341830): NLR family member X1 [K12653]
  BAK1 (100342046): BCL2 antagonist/killer 1 [K14021]
  CPSF4L (100342324): cleavage and polyadenylation specific factor 4 like [K14404]
  100342837: nuclear RNA export factor 2 [K14284]
  AKT2 (100342852): AKT serine/threonine kinase 2 [K04456; EC 2.7.11.1]
  IFNB1 (100342931): interferon beta 1 [K05415]
  100342972: solute carrier family 25 (mitochondrial adenine nucleotide translocator), member 4/5/6/31 [K05863]
  Orcu-DQA (100343144): SLA class II histocompatibility antigen, DQ haplotype D alpha chain [K06752]
  XPO1 (100343451): exportin 1 [K14290]
  TRIM25 (100343500): tripartite motif containing 25 [K10652; EC 2.3.2.27]
  IFIH1 (100343560): interferon-induced helicase C domain-containing protein 1 [K12647; EC 5.6.2.6]
  KPNA5 (100343572): karyopherin subunit alpha 5 [K15042]
  NUP98 (100343626): nucleoporin 98 [K14297]
  RNASEL (100343787): ribonuclease L [K01165]
  STAT1 (100343893): signal transducer and activator of transcription 1 [K11220]
  FASLG (100344073): Fas ligand [K04389]
  IRF9 (100344432): interferon regulatory factor 9 [K04693]
  STAT2 (100344467): signal transducer and activator of transcription 2 [K11221]
  TYK2 (100344622): tyrosine kinase 2 [K11219; EC 2.7.10.2]
  PIK3CB (100345181): phosphatidylinositol-4,5-bisphosphate 3-kinase catalytic subunit beta [K00922; EC 2.7.1.153]
  PIK3R3 (100345250): phosphatidylinositol 3-kinase regulatory subunit gamma [K02649]
  PABPN1 (100345355): poly(A) binding protein nuclear 1 [K14396]
  ICAM1 (100345640): intercellular adhesion molecule 1 [K06490]
  CPSF4 (100346062): cleavage and polyadenylation specific factor 4 [K14404]
  TNFRSF1A (100346106): TNF receptor superfamily member 1A [K03158]
  SLC25A31 (100346477): solute carrier family 25 member 31 [K05863]
  ADAR (100346984): double-stranded RNA-specific adenosine deaminase isoform X2 [K12968; EC 3.5.4.37]
  RSAD2 (100347276): radical S-adenosyl methionine domain-containing protein 2 [K15045]
  MAPK1 (100347345): mitogen-activated protein kinase 1 [K04371; EC 2.7.11.24]
  NXF1 (100347351): nuclear RNA export factor 1 [K14284]
  RAF1 (100347407): Raf-1 proto-oncogene, serine/threonine kinase [K04366; EC 2.7.11.1]
  100347704: E3 ubiquitin/ISG15 ligase TRIM25 isoform X1 [K10652; EC 2.3.2.27]
  RIGI (100347707): DExD/H-box helicase 58 [K12646; EC 5.6.2.6]
  100348057: solute carrier family 25 (mitochondrial adenine nucleotide translocator), member 4/5/6/31 [K05863]
  CCL5 (100348266): C-C motif chemokine ligand 5 [K12499]
  CASP8 (100348477): caspase 8 [K04398; EC 3.4.22.61]
  MAPK3 (100348561): mitogen-activated protein kinase 3 [K04371; EC 2.7.11.24]
  PIK3CD (100348663): phosphatidylinositol-4,5-bisphosphate 3-kinase catalytic subunit delta [K00922; EC 2.7.1.153]
  IL12A (100349007): interleukin 12A [K05406]
  100349408: HLA class II histocompatibility antigen [K06752]
  NFKB1 (100349426): nuclear factor kappa [K02580]
  100349506: LOW QUALITY PROTEIN: voltage-dependent anion-selective channel protein 1-like [K05862]
  100349667: HLA class II histocompatibility antigen [K06752]
  100349768: ADP/ATP translocase 1 [K05863]
  Orcu-DRB (100350168): HLA class II histocompatibility antigen, DRB1-4 beta chain [K06752]
  KPNA6 (100350359): karyopherin subunit alpha 6 [K15042]
  RLA-DRB1 (100350656): HLA class II histocompatibility antigen, DRB1 beta chain [K06752]
  100351037: cytochrome c-like [K08738]
  CALCOCO2 (100351096): calcium-binding and coiled-coil domain-containing protein 2 isoform X3 [K21348]
  RLA-DQB (100351163): HLA class II histocompatibility antigen, DQ beta 1 chain [K06752]
  PML (100351382): promyelocytic leukemia [K10054; EC 2.3.2.-]
  100351416: HLA class II histocompatibility antigen [K06752]
  KPNA2 (100351853): karyopherin subunit alpha 2 [K15043]
  NXT1 (100351903): nuclear transport factor 2 like export factor 1 [K14285]
  100352110: apoptosis-associated speck-like protein containing a CARD [K12799]
  RLA-DMA (100352415): histocompatibility antigen DM heterodimer heavy chain-like precursor [K06752]
  JAK1 (100352594): Janus kinase 1 [K11217; EC 2.7.10.2]
  100352672: HLA class II histocompatibility antigen [K06752]
  100352927: RLA class II histocompatibility antigen [K06752]
  KPNA7 (100353066): karyopherin subunit alpha 7 [K15043]
  CXCL10 (100353112): C-X-C motif chemokine ligand 10 [K12671]
  100353390: interferon alpha-21-like [K05414]
  100353673: cytochrome c [K08738]
  AKT3 (100353706): AKT serine/threonine kinase 3 [K04456; EC 2.7.11.1]
  EP300 (100354135): E1A binding protein p300 [K04498; EC 2.3.1.48]
  IKBKE (100354455): inhibitor of nuclear factor kappa-B kinase subunit epsilon isoform X1 [K07211; EC 2.7.11.10]
  100354468: cytochrome c-like [K08738]
  100354654: interferon alpha-21-like [K05414]
  100354724: cytochrome c-like [K08738]
  100354802: solute carrier family 25 (mitochondrial adenine nucleotide translocator), member 4/5/6/31 [K05863]
  IL12B (100354852): interleukin 12B [K05425]
  100355084: cytochrome c [K08738]
  TMPRSS4 (100355162): transmembrane protease serine 4 [K09635; EC 3.4.21.-]
  DNAJC3 (100355543): DnaJ heat shock protein family (Hsp40) member C3 [K09523]
  100355669: interferon alpha-21-like [K05414]
  BAX (100355675): BCL2 associated X, apoptosis regulator [K02159]
  TNFSF10 (100355808): tumor necrosis factor superfamily member 10 [K04721]
  TMPRSS11D (100355883): transmembrane protease serine 11D [K09641; EC 3.4.21.-]
  CHUK (100355888): conserved helix-loop-helix ubiquitous kinase [K04467; EC 2.7.11.10]
  100355912: interferon alpha-5-like [K05414]
  RLA-DMB (100355948): histocompatibility antigen DM heterodimer light chain-like precursor [K06752]
  100355976: importin subunit alpha-1/8 [K15043]
  BID (100355991): BH3 interacting domain death agonist [K04726]
  IL33 (100356081): interleukin 33 [K12967]
  100356326: ADP/ATP translocase 2 [K05863]
  IKBKB (100356401): inhibitor of nuclear factor kappa [K07209; EC 2.7.11.10]
  100356419: interferon alpha-14-like [K05414]
  MAVS (100356540): mitochondrial antiviral-signaling protein [K12648]
  100356678: interferon alpha-1/13-like [K05414]
  100357194: interferon alpha-21-like [K05414]
  100357329: cytochrome c [K08738]
  KPNA1 (100357334): karyopherin subunit alpha 1 [K23940]
  NFKBIA (100357341): NFKB inhibitor alpha [K04734]
  100357708: interferon alpha-21-like [K05414]
  100357840: cytochrome c-like [K08738]
  PIK3R1 (100357841): phosphoinositide-3-kinase regulatory subunit 1 [K02649]
  PLG (100357844): plasminogen [K01315; EC 3.4.21.7]
  JAK2 (100358134): Janus kinase 2 [K04447; EC 2.7.10.2]
  RAB11B (100358563): RAB11B, member RAS oncogene family [K07905]
  HNRNPUL1 (100358566): heterogeneous nuclear ribonucleoprotein U-like protein 1 [K15047]
  TBK1 (100358771): TANK binding kinase 1 [K05410; EC 2.7.11.10]
  MX1 (100359014): MX dynamin like GTPase 1 [K14754]
  RAE1 (100359017): ribonucleic acid export 1 [K14298]
  TRAF3 (100359083): TNF receptor associated factor 3 [K03174]
  NFKBIB (100359283): NF-kappa-B inhibitor beta isoform X2 [K02581]
  100359310: importin subunit alpha-1/8 [K15043]
  IRF3 (103346571): interferon regulatory factor 3 isoform X1 [K05411]
  SOCS3 (103346588): suppressor of cytokine signaling 3 [K04696]
  103347723: cytochrome c-like [K08738]
  APAF1 (103348383): apoptotic protease-activating factor [K02084]
  FDPS (103350044): farnesyl diphosphate synthase [K00787; EC 2.5.1.1, 2.5.1.10]
  103350080: mRNA export factor [K14298]
  103351963: nuclear RNA export factor 2 [K14284]
  108175836: cytochrome c [K08738]
  DNAJB1 (108175967): DnaJ homolog subfamily B member 1 [K09507]
  108177422: cytochrome c-like [K08738]
  OAS1 (108178670): 2'-5'-oligoadenylate synthase 1A [K14216; EC 2.7.7.84]
  108178730: cytochrome c-like [K08738]
  127482571: MHC class II antigen [K06752]
  127483320: cytochrome c [K08738]
  RELA (127485184): transcription factor p65 isoform X1 [K04735]
  AKT1 (127486116): RAC-alpha serine/threonine-protein kinase isoform X1 [K04456; EC 2.7.11.1]
  127488515: polyadenylate-binding protein 2 [K14396]
  127488928: signal transducer and activator of transcription 1-alpha/beta [K11220]
  127489434: importin subunit alpha-1/8 [K15043]
  127489461: LOW QUALITY PROTEIN: dual specificity mitogen-activated protein kinase kinase 1-like [K04368; EC 2.7.12.2]
  127491150: LOW QUALITY PROTEIN: signal transducer and activator of transcription 2-like [K11221]

Compounds on the reference map, across all species
Hydrogen peroxide; H+; Phosphatidylinositol-3,4,5-trisphosphate

Diseases
  Influenza (H00398)
  Avian influenza (H00399)

Related pathways
  Terpenoid backbone biosynthesis; Nucleocytoplasmic transport; mRNA surveillance pathway; MAPK signaling pathway; Cell cycle; Endocytosis; Apoptosis; Toll-like receptor signaling pathway; NOD-like receptor signaling pathway; RIG-I-like receptor signaling pathway; JAK-STAT signaling pathway; Viral myocarditis

References
  Edinger TO et al. Entry of influenza A virus: host factors and antiviral targets. J Gen Virol 95:263-77 (2014) doi:10.1099/vir.0.059477-0
  Kido H et al. Host envelope glycoprotein processing proteases are indispensable for entry into human cells by seasonal and highly pathogenic avian influenza viruses. J Mol Genet Med 3:167-75 (2008)
  Ramakrishnan B et al. A Structural and Mathematical Modeling Analysis of the Likelihood of Antibody-Dependent Enhancement in Influenza. Trends Microbiol 24:933-943 (2016) doi:10.1016/j.tim.2016.09.003
  Thanh TT et al. Human H5N1 influenza: current insight into pathogenesis. Int J Biochem Cell Biol 40:2671-4 (2008) doi:10.1016/j.biocel.2008.05.019
  Michael P et al. Influenza A induced cellular signal transduction pathways. J Thorac Dis 5 Suppl 2:S132-41 (2013) doi:10.3978/j.issn.2072-1439.2013.07.42
  Hale BG et al. Innate immune evasion strategies of influenza viruses. Future Microbiol 5:23-41 (2010) doi:10.2217/fmb.09.108
  Sharma K et al. Influenza A virus nucleoprotein exploits Hsp40 to inhibit PKR activation. PLoS One 6:e20215 (2011) doi:10.1371/journal.pone.0020215
  Ehrhardt C et al. Interplay between influenza A virus and the innate immune signaling. Microbes Infect 12:81-7 (2010) doi:10.1016/j.micinf.2009.09.007
  van de Sandt CE et al. Evasion of influenza A viruses from innate and adaptive immune responses. Viruses 4:1438-76 (2012) doi:10.3390/v4091438
  Long JS et al. Host and viral determinants of influenza A virus species specificity. Nat Rev Microbiol 17:67-81 (2019) doi:10.1038/s41579-018-0115-z
  Chen X et al. Host Immune Response to Influenza A Virus Infection. Front Immunol 9:320 (2018) doi:10.3389/fimmu.2018.00320
  Lu X et al. The PI3K/Akt pathway inhibits influenza A virus-induced Bax-mediated apoptosis by negatively regulating the JNK pathway via ASK1. J Gen Virol 91:1439-49 (2010) doi:10.1099/vir.0.018465-0
  Ichinohe T et al. Innate sensors of influenza virus: clues to developing better intranasal vaccines. Expert Rev Vaccines 7:1435-45 (2008) doi:10.1586/14760584.7.9.1435
  Le Sage V et al. Adapting the Stress Response: Viral Subversion of the mTOR Signaling Pathway. Viruses 8:152 (2016) doi:10.3390/v8060152
  Fan Y et al. Breaking Bad: How Viruses Subvert the Cell Cycle. Front Cell Infect Microbiol 8:396 (2018) doi:10.3389/fcimb.2018.00396
  Varga ZT and Palese P. The influenza A virus protein PB1-F2: killing two birds with one stone? Virulence 2:542-6 (2011) doi:10.4161/viru.2.6.17812
  Atkin-Smith GK et al. The induction and consequences of Influenza A virus-induced cell death. Cell Death Dis 9:1002 (2018) doi:10.1038/s41419-018-1035-6
  Nogales A et al. Modulation of Innate Immune Responses by the Influenza A NS1 and PA-X Proteins. Viruses 10:708 (2018) doi:10.3390/v10120708
  Dai X et al. Host cellular signaling induced by influenza virus. Sci China Life Sci 54:68-74 (2011) doi:10.1007/s11427-010-4116-z
  Li J et al. Nucleocytoplasmic shuttling of influenza A virus proteins. Viruses 7:2668-82 (2015) doi:10.3390/v7052668
  Dou D et al. Influenza A Virus Cell Entry, Replication, Virion Assembly and Movement. Front Immunol 9:1581 (2018) doi:10.3389/fimmu.2018.01581
  Paterson D and Fodor E. Emerging roles for the influenza A virus nuclear export protein (NEP). PLoS Pathog 8:e1003019 (2012) doi:10.1371/journal.ppat.1003019
